# Multi-process regulation > Rop-GTPase regulatory system > RopGEF guanine nucleotide exchange factor activities > exchange factor (SWAP70)

Organism: Asparagus officinalis
Source: MapMan bin assignment (PLAZA 5.0)

Genes assigned to this bin (1):
- evm.TU.AsparagusV1_03.669.V1.1

Identifier: 27.4.3.3
Parent bin: Multi-process regulation > Rop-GTPase regulatory system > RopGEF guanine nucleotide exchange factor activities
